L-lysine degradation via saccharopine pathway in Abditibacterium utsteinense

Class: Amino-acid degradation. Proteins placed by automatic annotation (unreviewed entries).

Sub-pathway: glutaryl-CoA from L-lysine
Step 6 of 6: dihydrolipoyllysine-residue succinyltransferase (EC 2.3.1.61). Genes: B1R32_107104 (A0A2S8STK8)
  N(6)-[(R)-dihydrolipoyl]-L-lysyl-[protein] + succinyl-CoA = N(6)-[(R)-S(8)-succinyldihydrolipoyl]-L-lysyl-[protein] + CoA [RHEA:15213]
